Phenylalanine metabolism - Streptomyces gardneri
KEGG pathway sgx00360
Organism: Streptomyces gardneri (Prokaryotes > Bacteria > Actinomycetota > Streptomyces)
Genes are placed on KEGG's reference pathway by orthology. The organism may not use every step.
Class: Metabolism > Amino acid metabolism

## Phenylacetate degradation, phenylaxetate => acetyl-CoA/succinyl-CoA (module M00878, partly present)
Step 1: Phenylacetic acid => Phenylacetyl-CoA. ATP + Phenylacetic acid + CoA <=> AMP + Diphosphate + Phenylacetyl-CoA (R02539, EC 6.2.1.30). Catalysed by phenylacetate-CoA ligase: paaF (H4W23_03770).
Step 2: Phenylacetyl-CoA => 2-(1,2-Epoxy-1,2-dihydrophenyl)acetyl-CoA. Phenylacetyl-CoA + Oxygen + NADPH + H+ <=> 2-(1,2-Epoxy-1,2-dihydrophenyl)acetyl-CoA + H2O + NADP+ (R09838, EC 1.14.13.149). Catalysed by ring-1,2-phenylacetyl-CoA epoxidase subunit PaaA: paaA (H4W23_20100); ring-1,2-phenylacetyl-CoA epoxidase subunit PaaB: paaB (H4W23_20105); ring-1,2-phenylacetyl-CoA epoxidase subunit PaaC: paaC (H4W23_20110); ring-1,2-phenylacetyl-CoA epoxidase subunit PaaD: paaJ (H4W23_20115); ring-1,2-phenylacetyl-CoA epoxidase subunit PaaE: H4W23_20120.
Step 3: 2-(1,2-Epoxy-1,2-dihydrophenyl)acetyl-CoA <=> 2-Oxepin-2(3H)-ylideneacetyl-CoA (R09837, EC 5.3.3.18). Catalysed by 2-(1,2-epoxy-1,2-dihydrophenyl)acetyl-CoA isomerase: H4W23_23405, H4W23_26425.
Step 4: 2-Oxepin-2(3H)-ylideneacetyl-CoA => 3-Oxo-5,6-dehydrosuberyl-CoA semialdehyde. Reaction R09836. No gene is listed for this step.
Step 5: 3-Oxo-5,6-dehydrosuberyl-CoA semialdehyde => 3-Oxo-5,6-dehydrosuberyl-CoA. Reaction R09820. No gene is listed for this step.
Step 6: 3-Oxo-5,6-dehydrosuberyl-CoA => 5-Carboxy-2-pentenoyl-CoA. 3-Oxo-5,6-dehydrosuberyl-CoA + CoA <=> 5-Carboxy-2-pentenoyl-CoA + Acetyl-CoA (R09839, EC 2.3.1.223). Catalysed by 2-(1,2-epoxy-1,2-dihydrophenyl)acetyl-CoA isomerase: H4W23_23405, H4W23_26425.
Step 7: 5-Carboxy-2-pentenoyl-CoA => (3S)-3-Hydroxyadipyl-CoA. 5-Carboxy-2-pentenoyl-CoA + H2O <=> (3S)-3-Hydroxyadipyl-CoA (R06942, EC 4.2.1.17). Catalysed by enoyl-CoA hydratase: H4W23_02185, H4W23_27915.
Step 8: (3S)-3-Hydroxyadipyl-CoA => 3-Oxoadipyl-CoA. (3S)-3-Hydroxyadipyl-CoA + NAD+ <=> 3-Oxoadipyl-CoA + NADH + H+ (R06941, EC 1.1.1.157). Catalysed by 3-hydroxybutyryl-CoA dehydrogenase: H4W23_31965, H4W23_34085, H4W23_07840, H4W23_20075, H4W23_27520.
Step 9: 3-Oxoadipyl-CoA => Succinyl-CoA. Reaction R00829. No gene is listed for this step.

## Further reactions
  trans-Cinnamate => cis-3-(3-Carboxyethenyl)-3,5-cyclohexadiene-1,2-diol. trans-Cinnamate + Oxygen + NADH + H+ <=> cis-3-(3-Carboxyethenyl)-3,5-cyclohexadiene-1,2-diol + NAD+ (R06783, EC 1.14.12.19). Catalysed by 3-phenylpropionate/trans-cinnamate dioxygenase ferredoxin reductase component: H4W23_10655, H4W23_13330; 3-phenylpropionate/trans-cinnamate dioxygenase ferredoxin component: H4W23_09690.
  2-Hydroxy-2,4-pentadienoate => 4-Hydroxy-2-oxopentanoate. 2-Hydroxy-2,4-pentadienoate + H2O <=> 4-Hydroxy-2-oxopentanoate (R02601, EC 4.2.1.80). Catalysed by 2-keto-4-pentenoate hydratase: H4W23_38490.
  4-Hydroxy-2-oxopentanoate => Acetaldehyde. Acetaldehyde + Pyruvate <=> 4-Hydroxy-2-oxopentanoate (R00750, EC 4.1.3.39). Catalysed by 4-hydroxy 2-oxovalerate aldolase: dmpG (H4W23_38500).
  Acetaldehyde <=> Acetyl-CoA. Acetaldehyde + CoA + NAD+ <=> Acetyl-CoA + NADH + H+ (R00228, EC 1.2.1.10). Catalysed by acetaldehyde dehydrogenase: H4W23_38495.
  Phenylpropanoate => cis-3-(Carboxy-ethyl)-3,5-cyclo-hexadiene-1,2-diol. Phenylpropanoate + Oxygen + NADH + H+ <=> cis-3-(Carboxy-ethyl)-3,5-cyclo-hexadiene-1,2-diol + NAD+ (R06782, EC 1.14.12.19). Catalysed by 3-phenylpropionate/trans-cinnamate dioxygenase ferredoxin reductase component: H4W23_10655, H4W23_13330; 3-phenylpropionate/trans-cinnamate dioxygenase ferredoxin component: H4W23_09690.
  Phenylpyruvate <=> L-Phenylalanine. L-Phenylalanine + 2-Oxoglutarate <=> Phenylpyruvate + L-Glutamate (R00694, EC 2.6.1.1, 2.6.1.9). Catalysed by aspartate aminotransferase: H4W23_23980; histidinol-phosphate aminotransferase: H4W23_09405, H4W23_10375, hisC (H4W23_20600).
  Phenylpyruvate => 2-Hydroxyphenylacetate. Phenylpyruvate + Oxygen <=> 2-Hydroxyphenylacetate + CO2 (R01372, EC 1.13.11.27). Catalysed by 4-hydroxyphenylpyruvate dioxygenase: hppD (H4W23_15515).
  2-Phenylacetamide => Phenylacetic acid. 2-Phenylacetamide + H2O <=> Phenylacetic acid + Ammonia (R02540, EC 3.5.1.4). Catalysed by amidase: H4W23_36115, H4W23_37560, H4W23_38350, H4W23_01205.
  L-Phenylalanine => 2-Phenylacetamide. L-Phenylalanine + Oxygen <=> 2-Phenylacetamide + CO2 (R00698, EC 1.11.1.21). Catalysed by catalase-peroxidase: katG (H4W23_38180), katG (H4W23_04150).
  Phenethylamine <=> Phenylacetaldehyde. Phenethylamine + Oxygen + H2O <=> Phenylacetaldehyde + Ammonia + Hydrogen peroxide (R02613, EC 1.4.3.21, 1.4.3.4). Catalysed by monoamine oxidase: H4W23_37210, H4W23_02090, H4W23_08965; primary-amine oxidase: H4W23_30550.
  Phenylethyl alcohol <=> Phenylacetaldehyde. Phenylethyl alcohol + NAD+ <=> Phenylacetaldehyde + NADH + H+ (R02611, EC 1.1.1.90). Catalysed by aryl-alcohol dehydrogenase: H4W23_39210.
